Killer cell immunoglobulin-like receptors and human leukocyte antigen C pathway
Organism: Rattus norvegicus. WikiPathways WP5576.
This pathway was inferred from Homo sapiens pathway WP5576.gpml (WP5576_r140796) with a 81.0% conversion rate.
Classified as: signaling pathway; extravillous trophoblast; natural killer cell

The relationship between killer cell immunoglobulin-like receptors (KIRs) on natural killer (NK) cells and human leukocyte antigen C (HLA-C) molecules on trophoblast cells during pregnancy.

Steps of the pathway:
- PBNK Cell leads to UNK cell (dashed line; "PBNK cells may acquire a uNK cell-like phenotype when exposed to a medium conditioned with transforming growth factor-beta"; PMID 10.4049/jimmunol.1202582, 10.1073/pnas.0611098104)
- UNK cell is converted to eNK cell
- NK-Precursor cell leads to UNK cell (dashed line; In vitro; NK- Precursor cells can differentiate to uNK cell; PMID doi: 10.4049/ jimmunol.1001637)
- CD34(+) leads to UNK cell (promoted by microenvironment; dashed line; PMID 10.1073/pnas.1016257108, 10.1093/ humrep/del456, doi: 10.1016/ j.rbmo.2012.05.001)
- HLA-C {C2} [evt cell] binds Kir3dl1 {P} (High-affinity interaction between HLA-C2 and KIR2DL1; KIR-Fc binding to HLA-C beads (Luminex) Surface plasmon resonance (SPR) NK inhibition assay (CD107a, Chromium release); PMID 27956621)
- Kir3dl1 {P} leads to Ptpn6 (Phosphorylated ITIM recruits SHP-1 via their SH2 domains, initiating inhibitory signaling; PMID 29449322)
- Kir3dl1 {P} leads to Ptpn2 (Phosphorylated ITIM recruits SHP-1 via their SH2 domains, initiating inhibitory signaling; In vitro, molecular analysis; Inferred from pbNK cells; PMID 21070852)
- HLA-C {C1} [evt cell] leads to Kir3dl1 {P} (dashed line; None/ very low affinity binding of KIR2DL1 to HLA-C1; PMID PMC9334850)
- HLA-C {C1} [evt cell] binds Kir3dl1 {P} (Binding HLA-C1 to KIR2DL3; KIR-Fc binding to HLA-C beads (Luminex) Surface plasmon resonance (SPR) NK inhibition assay (CD107a, Chromium release); PMID 27956621)
- HLA-C {C1} [evt cell] binds KIR2DL2 {P} (Binding KIR2DL2 to HLA-C1; KIR-Fc binding to HLA-C beads (Luminex) Surface plasmon resonance (SPR) NK inhibition assay (CD107a, Chromium release); PMID 27956621)
- Kir3dl1 {P} leads to (Ptpn6, Ptpn2) (Phosphorylated ITIM recruits SHP-1 via their SH2 domains, initiating inhibitory signaling; PMID 26467237)
- (Ptpn6, Ptpn2) catalyses Lcp2 {P} (SHP-1/2 dephosphorylate SLP-76, blocking activation signals)
- (Ptpn6, Ptpn2) catalyses Vav1 {P} (SHP-1/2 dephosphorylate Vav1 blocking activation signals)
- (Ptpn6, Ptpn2) inhibits [PI3K-Akt Pathway]
- Lcp2 {P} modifies Lcp2
- Vav1 {P} modifies Vav1 (Reduced degranulation; PMID 35561968)
- [PI3K-Akt Pathway] leads to Promotes metabolism and cytokine production
- Promotes metabolism and cytokine production stimulates (Ifng, [VEGF-A])
- KIR2DL2 {P} leads to (Ptpn6, Ptpn2) (Phosphorylated ITIM recruits SHP-1 via their SH2 domains, initiating inhibitory signaling; PMID 26467237)
- HLA-C {C1} [evt cell] -- KIR2DS1 (No affinity binding of HLA-C1 to KIR2DS1; PMID PMC9334850.)
- HLA-C {C2} binds KIR2DS1 (Affinity binding of HLA-C2 to KIR2DS1; Multiplex bead-based binding assay; Jurkat reporter activation; HLA tetramer staining; NK degranulation assay; Measured direct and functional binding of KIR2DS1 to HLA-C2 (C*06:02). Binding confirmed via Fc binding, CD69 activation, tetramer staining, and CD107a degranulation. Peptide-dependent.; PMID PMC9334850.)
- (Tyrobp {P}, KIR2DS1) modifies Syk (Phosphorylation of ITAM recruites and activates Syk; Functional assays; PMID 35561968)
- Syk catalyses Lcp2 {P} (In vitro NK cell functional assays; PMID 35561968)
- Syk catalyses Lat {P} (In vitro NK cell functional assays; PMID 35561968)
- Lcp2 {P} leads to Plcg1 (Western blot with phospho-specific antibodies, siRNA knockdown, calcium flux assays.; PMID 22786724)
- Lcp2 {P} catalyses Vav1 {P} (Vav1 activation by SLP-76; Western blot with phospho-specific antibodies, siRNA knockdown, calcium flux assays; PMID 22786724)
- Plcg1 leads to Prkca (Functional readouts; PMID PMC5206558)
- Plcg1 leads to Itpr1 (Functional readouts; PMID DOI: 10.4049/jimmunol.166.9.5654)
- Prkca leads to Ca²⁺ (Prkcq) (PMID DOI: 10.4049/jimmunol.166.9.5654)
- Ca²⁺ (Prkcq) stimulates [NF-kb] (Functional readouts; NF-kB activation; PMID DOI: 10.4049/jimmunol.166.9.5654)
- [NF-kb] stimulates (Csf2, Tnf, Ifng) (Functional readouts; PMID DOI: 10.4049/jimmunol.166.9.5654)
- Itpr1 leads to endoplasmic reticulum (Functional readouts; PMID DOI: 10.4049/jimmunol.166.9.5654)
- endoplasmic reticulum leads to Ca²⁺ (Functional readouts; PMID DOI: 10.4049/jimmunol.166.9.5654)
- Vav1 {P} leads to Rac1
- Rac1 leads to Degranulation (Rac1 activation is required for the granule dynamics underlying NK cell degranulation; PMID 34392531)
- Lat {P} leads to Grb2 (PMID https://doi.org/10.1016/S0092-8674(00)80901-0)
- Lat {P} leads to [PI3K-Akt Pathway] (PMID DOI: 10.4049/jimmunol.166.9.5654)
- Grb2 leads to AABR07039356.1 (Hrasl1) (PMID DOI: 10.4049/jimmunol.1001785)
- Fyn catalyses Kir3dl1 {P} (ITIM phosphorylation; PMID 29512837)
- Fyn catalyses Tyrobp {P} (Phosphorylate tyrosine residues in ITAM; PMID doi: 10.1136/jitc-2020-001912, PMC5206558)
- Fyn catalyses Kir3dl1 {P} (PMID 29512837)
- Fyn catalyses KIR2DL2 {P} (PMID 29512837)
- [MAPK Pathway] leads to Cell proliferation (promoted by AABR07039356.1 (Hrasl1); inhibited by (Ptpn6, Ptpn2); Functional readout; PMID DOI: 10.4049/jimmunol.166.9.5654)
- [VEGF-A] leads to [VEGFA-VEGFR2 Pathway] (VEGF-A stimulates the VEGF-A/VEGFR-2 signaling pathway; PMID 26327470)
- Ifng leads to [Type II interferon signaling]
- Tnf leads to [TNF-alpha signaling]

Also drawn, without a connecting line: Cd34 [CD34(+)]

Gene products (20): Csf2, Prkca, Lcp2, Ifng, Syk, Hrasl1, Plcg1, Vav1, Ptpn6, Ptpn2, Prkcq, Tnf, Kir3dl1, Grb2, Fyn, Lat, Rac1, Itpr1, Tyrobp, Cd34

Linked pathways: VEGF-A; MAPK Pathway; VEGFA-VEGFR2 Pathway; NF-kb; PI3K-Akt Pathway; TNF-alpha signaling; Type II interferon signaling
Diagram labels: EVT cell; Cell Diffirentiation; dNK cell; Actin polymerization
Notes on components:
- Csf2: Supports trophoblast growth and vascular remodeling enhancing placentation
- Csf2: Transcriptome profiling via microarray
- Ifng: Robustly produced following activating KIR engagement.
- Ifng: IFN-γ inhibits trophoblast invasion by inducing apoptosis and suppressing protease activity
- Ifng: Transcriptome profiling via microarray
- [VEGF-A]: Supports trophoblast growth and vascular remodeling
- [VEGFA-VEGFR2 Pathway]: This pathway is critical for EVT function and spiral artery remodeling, and its disruption is linked to pregnancy complications such as preeclampsia and recurrent pregnancy loss
- Tnf: Via its action on endometrial stromal cells, TNF-α can also indirectly promote trophoblast invasion by creating a supportive inflammatory environment
- Tnf: Elevated TNF-α impairs trophoblast migration and invasion
- Tnf: This duality highlights the importance of tightly regulated TNF-α signaling for successful implantation and placental development
- Kir3dl1 {P}: Cytoplasmic tail contains ITIM motif
- Tyrobp {P}: Contains immunoreceptor tyrosine-based activation motif (ITAM)
- [TNF-alpha signaling]: This pathway details the signaling events initiated by TNF-α, including activation of NF-κB, apoptosis, and inflammatory gene expression. While it is not trophoblast-specific, the pathway covers the core mechanisms by which TNF-α regulates immune responses and cell behavior, which are directly relevant to its roles in immune regulation and inhibition of trophoblast invasion.
- [Type II interferon signaling]: The canonical IFN-γ signaling pathway, including JAK/STAT activation and downstream gene regulation. While it does not specifically mention trophoblasts, it shows how IFN-γ can induce gene expression changes leading to apoptosis and immune modulation.
- Cd34: CD34(+) cell present in the endometrium or decidua
- Ifng: Robustly produced following activating KIR engagement; critical for immune modulation and trophoblast invasion
Literature for components:
- Csf2: PMID 24091323
- Ifng: PMID 33335575, 24091323
- [VEGFA-VEGFR2 Pathway]: PMID 26327470
- Tnf: PMID 34790194, 34267676
- Tyrobp {P}: PMID 34016721
References:
- Kumar S (2018) Natural killer cell cytotoxicity and its regulation by inhibitory receptors. Immunology. PMID 29512837
- Liu HP et al. (2011) Association of supervillin with KIR2DL1 regulates the inhibitory signaling of natural killer cells. Cell Signal. PMID 21070852
- Matalon O et al. (2018) Actin retrograde flow controls natural killer cell response by regulating the conformation state of SHP-1. EMBO J. PMID 29449322
- Crespo ÂC et al. . PMID PMC9334850
- . PMID 10.1093/ humrep/del456
- Crespo ÂC et al. . PMID PMC5206558
- . PMID DOI: 10.4049/jimmunol.1001785
- Schmoldt A et al. . PMID 10.1073/pnas.0611098104
- Liu H et al. (2021) Increased expression of IFN-γ in preeclampsia impairs human trophoblast invasion via a SOCS1/JAK/STAT1 feedback loop. Exp Ther Med. PMID 33335575
- Xiong S et al. . PMID 24091323
- Dos Passos Junior RR et al. . PMID 34267676
- Schmoldt A et al. (1975) [Structure-activity relationship of analeptics of the nicethamide type. 8. Synthesis of 2-methyl nicethamide analogs]. Arch Pharm (Weinheim). PMID 10.4049/jimmunol.1202582
- Xiong S et al. (2013) Maternal uterine NK cell-activating receptor KIR2DS1 enhances placentation. J Clin Invest. PMID 24091323
- Li Y et al. (2015) Vascular Endothelial Growth Factor-A (VEGF-A) Mediates Activin A-Induced Human Trophoblast Endothelial-Like Tube Formation. Endocrinology. PMID 26327470
- Ashouri E et al. (2022) Immunogenomics of Killer Cell Immunoglobulin-Like Receptor (KIR) and HLA Class I: Coevolution and Consequences for Human Health. J Allergy Clin Immunol Pract. PMID 35561968
- Crespo ÂC et al. (2016) Expression of KIR2DS1 by decidual natural killer cells increases their ability to control placental HCMV infection. Proc Natl Acad Sci U S A. PMID 27956621
- You Y et al. (2021) TNF-α Regulated Endometrial Stroma Secretome Promotes Trophoblast Invasion. Front Immunol. PMID 34790194
- Sim MJ et al. (2016) KIR2DL3 and KIR2DL1 show similar impact on licensing of human NK cells. Eur J Immunol. PMID 26467237
- Kim HS et al. (2012) Complementary phosphorylation sites in the adaptor protein SLP-76 promote synergistic activation of natural killer cells. Sci Signal. PMID 22786724
- Rettman P et al. (2021) Peptide: MHC-based DNA vaccination strategy to activate natural killer cells by targeting killer cell immunoglobulin-like receptors. J Immunother Cancer. PMID 34016721
- . PMID DOI: 10.4049/jimmunol.166.9.5654
- Rettman P et al. . PMID doi: 10.1136/jitc-2020-001912
- . PMID doi: 10.1016/ j.rbmo.2012.05.001
- Fionda C et al. (2021) Cereblon regulates NK cell cytotoxicity and migration via Rac1 activation. Eur J Immunol. PMID 34392531
- Tourdot BE et al. (2013) Immunoreceptor tyrosine-based inhibitory motif (ITIM)-mediated inhibitory signaling is regulated by sequential phosphorylation mediated by distinct nonreceptor tyrosine kinases: a case study involving PECAM-1. Biochemistry. PMID 23418871
- . PMID DOI: 10.3389/fimmu.2019.01397
- Crespo ÂC et al. . PMID DOI: 10.4049/jimmunol.166.9.5654
- . PMID doi: 10.4049/ jimmunol.1001637
- Ashouri E et al. . PMID https://doi.org/10.1016/S0092-8674(00)80901-0
- Schmoldt A et al. (1975) Digitoxin metabolism by rat liver microsomes. Biochem Pharmacol. PMID 10.1073/pnas.1016257108
- Chapel A et al. . PMID PMC9334850.